Organism: Eucalyptus grandis
Source: MapMan bin assignment (MapMan 3, Phytozome 201)

Genes assigned to this bin (1):
- LOC104454090 (40S ribosomal protein S17-2)

MapMan bin: protein > synthesis > ribosomal protein > eukaryotic > 40S subunit > S17
Identifier: 29.2.1.2.1.17
Parent bin: protein > synthesis > ribosomal protein > eukaryotic > 40S subunit
